MapMan bin: Protein translocation > peroxisome > importomer translocation system > receptor monoubiquitination system > ubiquitin ligase component Pex12
Species: Triticum dicoccoides
Database: MapMan bin assignment (PLAZA 5.0)
Identifier: 23.4.1.3.2
Parent bin: Protein translocation > peroxisome > importomer translocation system > receptor monoubiquitination system

Genes assigned to this bin (2):
- LOC119320752 (peroxisome biogenesis protein 12-like)
- LOC119268487 (peroxisome biogenesis protein 12-like)
